Histidine metabolism - Oleispira antarctica
KEGG pathway oai00340
Organism: Oleispira antarctica (Prokaryotes > Bacteria > other Gammaproteobacteria > Oleispira)
The steps and any description are KEGG's general ones. This genome's genes are matched to them by orthology.
Class: Metabolism > Amino acid metabolism

Histidine biosynthesis, PRPP => histidine (module M00026, complete in this genome):
1. 5-Phospho-alpha-D-ribose 1-diphosphate <=> 1-(5-Phospho-D-ribosyl)-ATP. 1-(5-Phospho-D-ribosyl)-ATP + Diphosphate <=> ATP + 5-Phospho-alpha-D-ribose 1-diphosphate (R01071, EC 2.4.2.17). Catalysed by ATP phosphoribosyltransferase: hisG (OLEAN_C04550); ATP phosphoribosyltransferase regulatory subunit: OLEAN_C35690.
2. 1-(5-Phospho-D-ribosyl)-ATP => Phosphoribosyl-AMP. 1-(5-Phospho-D-ribosyl)-ATP + H2O <=> Phosphoribosyl-AMP + Diphosphate (R04035, EC 3.6.1.31). Catalysed by phosphoribosyl-ATP pyrophosphohydrolase: hisE (OLEAN_C33100).
3. Phosphoribosyl-AMP => 5-(5-Phospho-D-ribosylaminoformimino)-1-(5-phosphoribosyl)-imidazole-4-carboxamide. Phosphoribosyl-AMP + H2O <=> 5-(5-Phospho-D-ribosylaminoformimino)-1-(5-phosphoribosyl)-imidazole-4-carboxamide (R04037, EC 3.5.4.19). Catalysed by phosphoribosyl-AMP cyclohydrolase: hisI (OLEAN_C33090).
4. 5-(5-Phospho-D-ribosylaminoformimino)-1-(5-phosphoribosyl)-imidazole-4-carboxamide <=> N-(5'-Phospho-D-1'-ribulosylformimino)-5-amino-1-(5''-phospho-D-ribosyl)-4-imidazolecarboxamide (R04640, EC 5.3.1.16). Catalysed by phosphoribosylformimino-5-aminoimidazole carboxamide ribotide isomerase: OLEAN_C01730.
5. N-(5'-Phospho-D-1'-ribulosylformimino)-5-amino-1-(5''-phospho-D-ribosyl)-4-imidazolecarboxamide => D-erythro-1-(Imidazol-4-yl)glycerol 3-phosphate. N-(5'-Phospho-D-1'-ribulosylformimino)-5-amino-1-(5''-phospho-D-ribosyl)-4-imidazolecarboxamide + L-Glutamine <=> D-erythro-1-(Imidazol-4-yl)glycerol 3-phosphate + 1-(5'-Phosphoribosyl)-5-amino-4-imidazolecarboxamide + L-Glutamate (R04558, EC 4.3.2.10). Catalysed by imidazole glycerol-phosphate synthase subunit HisF: hisF (OLEAN_C03470); imidazole glycerol-phosphate synthase subunit HisH: hisH (OLEAN_C03460).
6. D-erythro-1-(Imidazol-4-yl)glycerol 3-phosphate => 3-(Imidazol-4-yl)-2-oxopropyl phosphate. D-erythro-1-(Imidazol-4-yl)glycerol 3-phosphate <=> 3-(Imidazol-4-yl)-2-oxopropyl phosphate + H2O (R03457, EC 4.2.1.19). Catalysed by imidazoleglycerol-phosphate dehydratase: hisB (OLEAN_C03450).
7. 3-(Imidazol-4-yl)-2-oxopropyl phosphate <=> L-Histidinol phosphate. L-Histidinol phosphate + 2-Oxoglutarate <=> 3-(Imidazol-4-yl)-2-oxopropyl phosphate + L-Glutamate (R03243, EC 2.6.1.9). Catalysed by histidinol-phosphate aminotransferase: hisC2 (OLEAN_C13920), hisC (OLEAN_C04570).
8. L-Histidinol phosphate => L-Histidinol. Reaction R03013. No gene is listed for this step.
9. L-Histidinol => L-Histidinal. L-Histidinol + NAD+ <=> L-Histidinal + NADH + H+ (R03012, EC 1.1.1.23). Catalysed by histidinol dehydrogenase: hisD (OLEAN_C04560).
10. L-Histidinal => L-Histidine. L-Histidinal + H2O + NAD+ <=> L-Histidine + NADH + H+ (R01163, EC 1.1.1.23). Catalysed by histidinol dehydrogenase: hisD.

Further reactions:
L-Histidine => Hercynine. L-Histidine + 3 S-Adenosyl-L-methionine + H+ <=> Hercynine + 3 S-Adenosyl-L-homocysteine (R01169, EC 2.1.1.44). Catalysed by L-histidine Nalpha-methyltransferase: OLEAN_C00370.
N-Methylhistamine => Methylimidazole acetaldehyde. N-Methylhistamine + H2O + Oxygen <=> Methylimidazole acetaldehyde + Ammonia + Hydrogen peroxide (R04674, EC 1.4.3.4). Catalysed by monoamine oxidase: OLEAN_C22910.

Modules complete in this genome:
Histidine biosynthesis, PRPP => histidine (M00026)
